S-adenosylmethioninamine biosynthesis in Monodelphis domestica

Class: Amine and polyamine biosynthesis. Proteins placed by automatic annotation (unreviewed entries).

Sub-pathway: S-adenosylmethioninamine from S-adenosyl-L-methionine
Step 1 of 1: adenosylmethionine decarboxylase (EC 4.1.1.50). Genes: AMD1 (F7EKD3)
  S-adenosyl-L-methionine + H(+) = S-adenosyl 3-(methylsulfanyl)propylamine + CO2 [RHEA:15981]
